Purine nucleoside salvage in Malonomonas rubra DSM 5091

Class: Purine metabolism. Proteins placed by automatic annotation (unreviewed entries).

Other members. Genes: SAMN02745165_00710 (A0A1M6DJK1)
